A KEGG organism pathway
Organism: Ctenopharyngodon idella (grass carp) (Eukaryotes > Animals > Fishes > Cypriniformes)
The steps and any description are KEGG's general ones. This genome's genes are matched to them by orthology.

[Reaction sequence 1]
1) beta-D-Glucose 6-phosphate => D-Glucono-1,5-lactone 6-phosphate. beta-D-Glucose 6-phosphate + NADP+ <=> D-Glucono-1,5-lactone 6-phosphate + NADPH + H+ (R02736, EC 1.1.1.363, 1.1.1.49). Catalysed by glucose-6-phosphate 1-dehydrogenase: g6pd (127504759); hexose-6-phosphate dehydrogenase: h6pd (127514064). Alternatively: beta-D-Glucose 6-phosphate + NAD+ <=> D-Glucono-1,5-lactone 6-phosphate + NADH + H+ (R10907, EC 1.1.1.363). Catalysed by glucose-6-phosphate 1-dehydrogenase: g6pd.
2) D-Glucono-1,5-lactone 6-phosphate => 6-Phospho-D-gluconate. D-Glucono-1,5-lactone 6-phosphate + H2O <=> 6-Phospho-D-gluconate (R02035, EC 3.1.1.31). Catalysed by 6-phosphogluconolactonase: pgls (127508329); hexose-6-phosphate dehydrogenase: h6pd.
3) 6-Phospho-D-gluconate => D-Ribulose 5-phosphate. 6-Phospho-D-gluconate + NADP+ <=> D-Ribulose 5-phosphate + CO2 + NADPH + H+ (R01528, EC 1.1.1.44). Catalysed by 6-phosphogluconate dehydrogenase: pgd (127504820). Alternatively: 6-Phospho-D-gluconate + NAD+ <=> D-Ribulose 5-phosphate + CO2 + NADH + H+ (R10221, EC 1.1.1.343). Catalysed by 6-phosphogluconate dehydrogenase: pgd.
4) D-Ribulose 5-phosphate <=> D-Xylulose 5-phosphate (R01529, EC 5.1.3.1). Catalysed by ribulose-phosphate 3-epimerase: rpe (127518606).
5) From the product of step 3: D-Ribulose 5-phosphate <=> D-Ribose 5-phosphate. D-Ribose 5-phosphate <=> D-Ribulose 5-phosphate (R01056, EC 5.3.1.6). Catalysed by ribose 5-phosphate isomerase A: rpia (127525286).
6) D-Ribose 5-phosphate + D-Xylulose 5-phosphate <=> Sedoheptulose 7-phosphate + D-Glyceraldehyde 3-phosphate. Sedoheptulose 7-phosphate + D-Glyceraldehyde 3-phosphate <=> D-Ribose 5-phosphate + D-Xylulose 5-phosphate (R01641, EC 2.2.1.1). Catalysed by transketolase: tktb (127505340), tkta (127522511).
7) Sedoheptulose 7-phosphate + D-Glyceraldehyde 3-phosphate <=> D-Erythrose 4-phosphate + D-Fructose 6-phosphate (R08575, EC 2.2.1.2). Catalysed by transaldolase: taldo1 (127499529).
8) D-Erythrose 4-phosphate + D-Xylulose 5-phosphate <=> D-Fructose 6-phosphate + D-Glyceraldehyde 3-phosphate. D-Fructose 6-phosphate + D-Glyceraldehyde 3-phosphate <=> D-Erythrose 4-phosphate + D-Xylulose 5-phosphate (R01067, EC 2.2.1.1). Catalysed by transketolase: tktb, tkta.
9) D-Fructose 6-phosphate <=> alpha-D-Glucose 6-phosphate. alpha-D-Glucose 6-phosphate <=> D-Fructose 6-phosphate (R13199, EC 5.3.1.9). Catalysed by glucose-6-phosphate isomerase: gpib (127499972), 127500228, gpia (127507013).
10) alpha-D-Glucose 6-phosphate <=> beta-D-Glucose 6-phosphate (R02739, EC 5.3.1.9). Catalysed by glucose-6-phosphate isomerase: gpib, 127500228, gpia.

[Further reactions]
D-Fructose 6-phosphate => D-Fructose 1,6-bisphosphate. ATP + D-Fructose 6-phosphate <=> ADP + D-Fructose 1,6-bisphosphate (R00756, EC 2.7.1.11). Catalysed by 6-phosphofructokinase 1: pfkpb (127500611), pfkma (127505455), pfkpa (127506244), pfkmb (127514685), pfkla (127518834), pfklb (127522865).
D-Fructose 1,6-bisphosphate <=> D-Glyceraldehyde 3-phosphate. D-Fructose 1,6-bisphosphate <=> Glycerone phosphate + D-Glyceraldehyde 3-phosphate (R01068, EC 4.1.2.13). Catalysed by fructose-bisphosphate aldolase, class I: aldob (127494072), aldoca (127495258), aldocb (127503163), aldoaa (127508594), aldoab (127524097).
D-Ribose 5-phosphate <=> 5-Phospho-alpha-D-ribose 1-diphosphate. ATP + D-Ribose 5-phosphate <=> AMP + 5-Phospho-alpha-D-ribose 1-diphosphate (R01049, EC 2.7.6.1). Catalysed by ribose-phosphate pyrophosphokinase: prps1b (127494184), prps1a (127512979).
D-Fructose 1,6-bisphosphate => D-Fructose 6-phosphate. D-Fructose 1,6-bisphosphate + H2O <=> D-Fructose 6-phosphate + Orthophosphate (R00762, EC 3.1.3.11). Catalysed by fructose-1,6-bisphosphatase I: fbp1b (127512228), fbp2 (127513354), fbp1a (127513356).
alpha-D-Glucose 6-phosphate <=> beta-D-Fructose 6-phosphate (R02740, EC 5.3.1.9). Catalysed by glucose-6-phosphate isomerase: gpib, 127500228, gpia.
D-Glycerate => 2-Phospho-D-glycerate. D-Glycerate + ATP <=> 2-Phospho-D-glycerate + ADP (R08572, EC 2.7.1.165). Catalysed by glycerate 2-kinase: glyctk (127514715).
D-Glucono-1,5-lactone => D-Gluconic acid. D-Glucono-1,5-lactone + H2O <=> D-Gluconic acid (R01519, EC 3.1.1.17). Catalysed by gluconolactonase: rgn (127514421).
D-Ribose <=> D-Ribose 5-phosphate. ATP + D-Ribose <=> ADP + D-Ribose 5-phosphate (R01051, EC 2.7.1.15). Catalysed by ribokinase: rbks (127499153).
alpha-D-Ribose 1-phosphate <=> D-Ribose 5-phosphate (R01057, EC 5.4.2.2, 5.4.2.7). Catalysed by phosphoglucomutase: pgm1 (127513990), 127523241; phosphoglucomutase / phosphopentomutase: pgm2 (127522580).
Sedoheptulose => Sedoheptulose 7-phosphate. ATP + Sedoheptulose <=> ADP + Sedoheptulose 7-phosphate (R01844, EC 2.7.1.14). Catalysed by sedoheptulokinase: shpk (127513503).
2-Deoxy-D-ribose 1-phosphate <=> 2-Deoxy-D-ribose 5-phosphate (R02749, EC 5.4.2.7). Catalysed by phosphoglucomutase / phosphopentomutase: pgm2.
Deoxyribose <=> 2-Deoxy-D-ribose 5-phosphate. 2-Deoxy-D-ribose 5-phosphate + ADP <=> Deoxyribose + ATP (R02750, EC 2.7.1.15). Catalysed by ribokinase: rbks.

The pathway described above: Pentose phosphate pathway - Ctenopharyngodon idella (grass carp)
KEGG pathway cide00030
Class: Metabolism > Carbohydrate metabolism

[Modules complete in this genome]
Pentose phosphate pathway (Pentose phosphate cycle) (M00004)
PRPP biosynthesis, ribose-5P => PRPP (M00005)
Pentose phosphate pathway, oxidative phase, glucose-6P => ribulose-5P (M00006)
Pentose phosphate pathway, non-oxidative phase, fructose-6P => ribose-5P (M00007)
